# Vesicle trafficking > post-Golgi trafficking > coat protein recruiting

Organism: Fragaria vesca
Source: MapMan bin assignment (PLAZA 5.0)

Vesicle trafficking > post-Golgi trafficking > coat protein recruiting > ARF-GTPase (10):
- FvH4_6g50940
- FvH4_4g21070
- FvH4_4g08930
- FvH4_4g01810
- FvH4_2g05330
- FvH4_1g16700
- FvH4_7g33830
- FvH4_6g08050
- FvH4_4g34150
- FvH4_1g26580

Vesicle trafficking > post-Golgi trafficking > coat protein recruiting > ARF-GTPase guanyl-nucleotide exchange (7):
FvH4_1g05140, FvH4_1g09670, FvH4_2g17050, FvH4_7g07780, FvH4_7g12020, FvH4_7g22980, FvH4_7g22990

Vesicle trafficking > post-Golgi trafficking > coat protein recruiting > ARF-GTPase activation (10):
FvH4_1g29630, FvH4_3g04220, FvH4_3g10101, FvH4_3g20910, FvH4_4g22770, FvH4_4g36580, FvH4_5g09370, FvH4_5g18300, FvH4_5g22130, FvH4_6g14160

Identifier: 22.3.2
Parent bin: Vesicle trafficking > post-Golgi trafficking
Child terms with annotated genes: Vesicle trafficking > post-Golgi trafficking > coat protein recruiting > ARF-GTPase (10); Vesicle trafficking > post-Golgi trafficking > coat protein recruiting > ARF-GTPase guanyl-nucleotide exchange (7); Vesicle trafficking > post-Golgi trafficking > coat protein recruiting > ARF-GTPase activation (10)
